Organism: Coprinellus micaceus. Proteins placed by automatic annotation (unreviewed entries).

Sub-pathway: L-alpha-aminoadipate from 2-oxoglutarate
Step 1 of 5: homocitrate synthase (EC 2.3.3.14). Genes: FA13DRAFT_1753670 (A0A4Y7TMB9), FA13DRAFT_1728222 (A0A4Y7TMI1)
  acetyl-CoA + 2-oxoglutarate + H2O = (2R)-homocitrate + CoA + H(+) [RHEA:12929]
Step 3 of 5: homoaconitate hydratase (EC 4.2.1.36). Genes: FA13DRAFT_1729411 (A0A4Y7TLB8)
  (2R,3S)-homoisocitrate = cis-homoaconitate + H2O [RHEA:15485]

Sub-pathway: L-lysine from L-alpha-aminoadipate (fungal route)
Step 1 of 3: L-aminoadipate-semialdehyde dehydrogenase (EC 1.2.1.31); L-2-aminoadipate reductase (EC 1.2.1.95). Genes: FA13DRAFT_1710987 (A0A4Y7T743)
  (S)-2-amino-6-oxohexanoate + NAD(+) + H2O = L-2-aminoadipate + NADH + 2 H(+) [RHEA:12308]
  (S)-2-amino-6-oxohexanoate + NADP(+) + H2O = L-2-aminoadipate + NADPH + 2 H(+) [RHEA:12304]
  (S)-2-amino-6-oxohexanoate + AMP + diphosphate + NADP(+) = L-2-aminoadipate + NADPH + ATP + H(+) [RHEA:46936]
Step 3 of 3: saccharopine dehydrogenase (NAD(+), L-lysine-forming) (EC 1.5.1.7). Genes: FA13DRAFT_1656443 (A0A4Y7U018)
  L-saccharopine + NAD(+) + H2O = L-lysine + 2-oxoglutarate + NADH + H(+) [RHEA:12440]

Pathway: L-lysine biosynthesis via AAA pathway (amino-acid biosynthesis) in Coprinellus micaceus.
